Mannose type O-glycan biosynthesis - Bombus bifarius (two-form bumblebee)
KEGG pathway bbif00515
Organism: Bombus bifarius (two-form bumblebee) (Eukaryotes > Animals > Insects > Hymenoptera)
Derived from the reference map by orthology, which does not show that the pathway is active here.
Class: Metabolism > Glycan biosynthesis and metabolism

## Reactions
Dolichyl phosphate D-mannose + [Protein]-L-serine => (Man)1 (Ser/Thr)1. Dolichyl phosphate D-mannose + [Protein]-L-serine <=> Dolichyl phosphate + G13027 (R07620, EC 2.4.1.109). Catalysed by dolichyl-phosphate-mannose-protein mannosyltransferase: twisted (117207585), rt (117210832).
(GalNAc)1 (GlcNAc)1 (Man)1 (Rib-ol)1 (P)2 (Ser/Thr)1 => (GalNAc)1 (GlcNAc)1 (Man)1 (Rib-ol)2 (P)3 (Ser/Thr)1. G13093 + CDP-ribitol <=> G13094 + CMP (R12295, EC 2.7.8.-). Catalysed by fukutin-related protein: 117208276.
(GalNAc)1 (GlcA)1 (GlcNAc)1 (Man)1 (Rib-ol)2 (Xyl)1 (P)3 (Ser/Thr)1 => (GalNAc)1 (GlcA)1 (GlcNAc)1 (Man)1 (Rib-ol)2 (Xyl)2 (P)3 (Ser/Thr)1. G13096 + UDP-D-xylose <=> G13097 + UDP (R12297, EC 2.4.2.-). Catalysed by glycosyltransferase-like protein LARGE: 117213550.
(GalNAc)1 (GlcA)1 (GlcNAc)1 (Man)1 (Rib-ol)2 (Xyl)2 (P)3 (Ser/Thr)1 => (GalNAc)1 (GlcA)2 (GlcNAc)1 (Man)1 (Rib-ol)2 (Xyl)2 (P)3 (Ser/Thr)1. G13097 + UDP-D-glucuronate <=> G13098 + UDP (R12298, EC 2.4.1.-). Catalysed by glycosyltransferase-like protein LARGE: 117213550.
